Organism: Halopiger xanaduensis SH-6, genome GCF_000217715.1 (Euryarchaeota); 7 of 11 orthologous groups of one pathway present.

- Cdd, Cytidine deaminase (COG0295; EC 3.5.4.5): HALXA_RS10235 (WP_013880277.1, 140 aa)
- SsnA, Cytosine deaminase (COG0402; EC 3.5.4.1): HALXA_RS02525 (WP_013878734.1, 516 aa), HALXA_RS02845 (WP_013878795.1, 434 aa), HALXA_RS08915 (WP_013880011.1, 345 aa), HALXA_RS17830 (WP_013875647.1, 440 aa)
- Upp, Uracil phosphoribosyltransferase (COG0035; EC 2.4.2.9): HALXA_RS02455 (WP_013878720.1, 225 aa)
- Udk, Uridine kinase (COG0572; EC 2.7.1.48): HALXA_RS06550 (WP_013879525.1, 241 aa)
- NrdA, Ribonucleotide reductase alpha subunit (COG0209; EC 1.17.4.1): HALXA_RS01960 (WP_013878623.1, 1041 aa)
- Udp, Uridine phosphorylase (COG2820; EC 2.4.2.3): HALXA_RS04925 (WP_013879210.1, 242 aa), HALXA_RS10245 (WP_013880279.1, 276 aa)
- URH1, Pyrimidine-specific ribonucleoside hydrolase (COG1957; EC 3.2.2.8): HALXA_RS14220 (WP_013881077.1, 326 aa)
Not found in this genome: PyrR (COG2065), DeoA (COG0213), NrdB (COG0208), Tdk (COG1435)

Pathway or system: Pyrimidine salvage.
